# Other glycan degradation - Poecilia mexicana (shortfin molly)
KEGG pathway pmei00511
Organism: Poecilia mexicana (shortfin molly) (Eukaryotes > Animals > Fishes > other Teleostei)
Genes are placed on KEGG's reference pathway by orthology. The organism may not use every step.
Class: Metabolism > Glycan biosynthesis and metabolism

[Genes]
- neu1 (106931606): sialidase-1 [K01186; EC 3.2.1.18]
- man2c1 (106926802): alpha-mannosidase 2C1 [K01191; EC 3.2.1.24]
- manba (106919168): beta-mannosidase [K01192; EC 3.2.1.25]
- gba1 (106917896): glucosylceramidase [K01201; EC 3.2.1.45]
- fuca2 (106907152): plasma alpha-L-fucosidase [K01206; EC 3.2.1.51]
- fuca1 (106933676): tissue alpha-L-fucosidase [K01206; EC 3.2.1.51]
- engase (106930205): cytosolic endo-beta-N-acetylglucosaminidase [K01227; EC 3.2.1.96]
- aga (106914869): N(4)-(beta-N-acetylglucosaminyl)-L-asparaginase [K01444; EC 3.5.1.26]
- glb1 (106919316): beta-galactosidase-like [K12309; EC 3.2.1.23]
- man2b1 (106923345): lysosomal alpha-mannosidase [K12311; EC 3.2.1.24]
- man2b2 (106923991): epididymis-specific alpha-mannosidase isoform X1 [K12312; EC 3.2.1.24]
- 106904264: sialidase-4-like [K12357; EC 3.2.1.18]
- 106908991: sialidase-3-like [K12357; EC 3.2.1.18]
- 106908992: sialidase-4-like [K12357; EC 3.2.1.18]
- 106914710: sialidase-3-like [K12357; EC 3.2.1.18]
- 106915126: sialidase-4-like [K12357; EC 3.2.1.18]
- 106923486: sialidase-3-like [K12357; EC 3.2.1.18]
- neu4 (106931427): sialidase-4-like [K12357; EC 3.2.1.18]
- hexb (106908182): beta-hexosaminidase subunit beta isoform X1 [K12373; EC 3.2.1.52]
- hexa (106927151): beta-hexosaminidase subunit alpha-like isoform X1 [K12373; EC 3.2.1.52]
- hexd (106927033): hexosaminidase D isoform X1 [K14459; EC 3.2.1.52]
- gba2 (106932177): non-lysosomal glucosylceramidase [K17108; EC 3.2.1.45]
